One subsystem of EMBL GEMs Faecalicatena contorta 2789STDY5834876, a genome-scale metabolic model of Faecalicatena contorta 2789STDY5834876: 22 reactions and 38 genes.
The model file names no subsystems; reactions are grouped by the subsystem or pathway that their identifiers have in BiGG, VMH, KEGG or MetaCyc, so a group may be only a fragment of its pathway.

1. Alcohol dehydrogenase (ethanol, NADP), EC 1.1.1.1, 1.1.1.184, 1.1.1.2
   Ethanol + NADP+ ⇌ Acetaldehyde + H+ + NADPH  (cytosol)
   Genes: WP_050640106.1 or WP_055153575.1

2. Enolase, EC 4.2.1.11
   D-Glycerate 2-phosphate ⇌ H2O + Phosphoenolpyruvate  (cytosol)
   Genes: WP_050640236.1 or WP_050641354.1

3. Pyruvate kinase, EC 2.7.1.40
   ADP + H+ + Phosphoenolpyruvate → ATP + Pyruvate  (cytosol)
   Genes: WP_055152540.1 or WP_055155182.1

4. L-lactate dehydrogenase, EC 1.1.1.27
   L-Lactate + NAD+ ⇌ H+ + NADH + Pyruvate  (cytosol)
   Genes: WP_050642438.1

5. Phosphoenolpyruvate synthase, EC 2.7.9.2
   ATP + H2O + Pyruvate → AMP + 2 H+ + Phosphoenolpyruvate + Phosphate  (cytosol)
   Genes: WP_055154888.1

6. Phosphoglycerate mutase, EC 5.4.2.12
   D-Glycerate 2-phosphate ⇌ 3-Phospho-D-glycerate  (cytosol)
   Genes: WP_050640959.1 or WP_050642561.1 or WP_055152652.1 or WP_055154925.1

7. Phosphoglycerate kinase, EC 2.7.2.3
   3-Phospho-D-glycerate + ATP ⇌ 3-Phospho-D-glyceroyl phosphate + ADP  (cytosol)
   Genes: WP_050642537.1

8. Glyceraldehyde-3-phosphate dehydrogenase, EC 1.2.1.59
   Glyceraldehyde 3-phosphate + NAD+ + Phosphate ⇌ 3-Phospho-D-glyceroyl phosphate + H+ + NADH  (cytosol)
   Genes: gap [WP_025657727_1]

9. Fructose 6-phosphate aldolase, EC 4.1.2
   D-Fructose 6-phosphate ⇌ Dihydroxyacetone + Glyceraldehyde 3-phosphate  (cytosol)
   Genes: WP_050638977.1

10. Fructose-bisphosphate aldolase, EC 4.1.2.13
   D-Fructose 1,6-bisphosphate ⇌ Dihydroxyacetone phosphate + Glyceraldehyde 3-phosphate  (cytosol)
   Genes: WP_050641621.1 or WP_050641875.1 or WP_055154260.1 or WP_055154620.1 or WP_055155368.1

11. Triose-phosphate isomerase, EC 5.3.1.1
   Dihydroxyacetone phosphate ⇌ Glyceraldehyde 3-phosphate  (cytosol)
   Genes: WP_050642536.1

12. Fructose-bisphosphatase, EC 3.1.3.11
   D-Fructose 1,6-bisphosphate + H2O → D-Fructose 6-phosphate + Phosphate  (cytosol)
   Genes: WP_050640968.1

13. Phosphofructokinase, EC 2.7.1.11
   ATP + D-Fructose 6-phosphate → ADP + D-Fructose 1,6-bisphosphate + H+  (cytosol)
   Genes: pfkA [WP_025655916_1] or WP_050638998.1 or WP_050641787.1 or WP_055150025.1

14. Glucose-6-phosphate isomerase, EC 5.3.1.9
   D-Glucose 6-phosphate ⇌ D-Fructose 6-phosphate  (cytosol)
   Genes: WP_055154403.1

15. Glucose-6-phosphate phosphatase, EC 3.1.3.9
   D-Glucose 6-phosphate + H2O → D-Glucose + Phosphate  (cytosol)
   Genes: WP_050641898.1

16. Hexokinase (D-glucose:ATP), EC 2.7.1.2
   ATP + D-Glucose → ADP + D-Glucose 6-phosphate + H+  (cytosol)
   Genes: WP_050640405.1 or WP_050640975.1

17. 1,4-alpha-glucan branching enzyme (glycogen -> bglycogen), EC 2.4.1.18
   Glycogen → Branching glycogen  (cytosol)
   Genes: WP_055151705.1

18. Glycogen phosphorylase, EC 2.4.1.1
   Branching glycogen + Phosphate → D-Glucose 1-phosphate  (cytosol)
   Genes: WP_050639553.1 or WP_055154430.1

19. Glucose-1-phosphate adenylyltransferase, EC 2.7.7.27
   ATP + D-Glucose 1-phosphate + H+ → ADPglucose + Diphosphate  (cytosol)
   Genes: MWG26_RS02790 [WP_025654552_1] or WP_050638999.1 or WP_055152518.1

20. Glycogen synthase (ADPGlc), EC 2.4.1.21
   ADPglucose → ADP + Glycogen + H+  (cytosol)
   Genes: WP_050642396.1

21. Glycogen phosphorylase
   Glycogen + Phosphate → D-Glucose 1-phosphate  (cytosol)
   Genes: WP_050639553.1 or WP_055151705.1 or WP_055154430.1

22. Glycogen debranching enzyme (bglycogen -> glycogen), EC 2.4.1.18
   Branching glycogen → Glycogen  (cytosol)
   Genes: WP_055154587.1

Subsystem: Glycolysis / Gluconeogenesis